Pathway: Cysteine and methionine metabolism - Sphingomonas piscis
KEGG pathway spii00270
Organism: Sphingomonas piscis (Prokaryotes > Bacteria > Alphaproteobacteria > Sphingomonas)
The steps and any description are KEGG's general ones. This genome's genes are matched to them by orthology.
Class: Metabolism > Amino acid metabolism

Methionine biosynthesis, aspartate => homoserine => methionine (module M00017, complete in this genome)
1) L-Aspartate => 4-Phospho-L-aspartate. ATP + L-Aspartate <=> ADP + 4-Phospho-L-aspartate (R00480, EC 2.7.2.4). Catalysed by aspartate kinase: G7077_05170.
2) 4-Phospho-L-aspartate => L-Aspartate 4-semialdehyde. L-Aspartate 4-semialdehyde + Orthophosphate + NADP+ <=> 4-Phospho-L-aspartate + NADPH + H+ (R02291, EC 1.2.1.11). Catalysed by aspartate-semialdehyde dehydrogenase: G7077_13075.
3) L-Aspartate 4-semialdehyde <=> L-Homoserine. L-Homoserine + NAD+ <=> L-Aspartate 4-semialdehyde + NADH + H+ (R01773, EC 1.1.1.3). Catalysed by homoserine dehydrogenase: G7077_04745. Alternatively: L-Homoserine + NADP+ <=> L-Aspartate 4-semialdehyde + NADPH + H+ (R01775, EC 1.1.1.3). Catalysed by homoserine dehydrogenase: G7077_04745.
4) L-Homoserine <=> O-Succinyl-L-homoserine. Succinyl-CoA + L-Homoserine <=> CoA + O-Succinyl-L-homoserine (R01777, EC 2.3.1.46). Catalysed by homoserine O-acetyltransferase/O-succinyltransferase: G7077_09895.
5) O-Succinyl-L-homoserine => L-Cystathionine. O-Succinyl-L-homoserine + L-Cysteine <=> L-Cystathionine + Succinate (R03260, EC 2.5.1.48). Catalysed by cystathionine gamma-synthase: G7077_09890.
6) From the product of step 3: L-Homoserine => O-Phospho-L-homoserine. ATP + L-Homoserine <=> ADP + O-Phospho-L-homoserine (R01771, EC 2.7.1.39). Catalysed by homoserine kinase: G7077_04750.
7) O-Phospho-L-homoserine => L-Cystathionine. Reaction R13363. No gene is listed for this step.
8) L-Cystathionine => L-Homocysteine. L-Cystathionine + H2O <=> L-Homocysteine + Ammonia + Pyruvate (R01286, EC 4.4.1.13). Catalysed by cysteine-S-conjugate beta-lyase: metC (G7077_01490).
9) L-Homocysteine => L-Methionine. 5-Methyltetrahydrofolate + L-Homocysteine <=> Tetrahydrofolate + L-Methionine (R00946, EC 2.1.1.13). Catalysed by 5-methyltetrahydrofolate--homocysteine methyltransferase: G7077_10540, metH (G7077_10545).

Cysteine biosynthesis, serine => cysteine (module M00021, complete in this genome)
1) L-Serine <=> O-Acetyl-L-serine. L-Serine + Acetyl-CoA <=> O-Acetyl-L-serine + CoA (R00586, EC 2.3.1.30). Catalysed by serine O-acetyltransferase: G7077_09335, G7077_11075.
2) O-Acetyl-L-serine + Hydrogen sulfide => L-Cysteine. O-Acetyl-L-serine + Hydrogen sulfide <=> L-Cysteine + Acetate (R00897, EC 2.5.1.47). Catalysed by cysteine synthase: cysK (G7077_02530).

Methionine degradation (module M00035, partly present)
1) L-Methionine => S-Adenosyl-L-methionine. Orthophosphate + Diphosphate + S-Adenosyl-L-methionine <=> ATP + L-Methionine + H2O (R00177, EC 2.5.1.6). Catalysed by S-adenosylmethionine synthetase: G7077_04270.
2) S-Adenosyl-L-methionine => S-Adenosyl-L-homocysteine. Reaction R04858. No gene is listed for this step.
3) S-Adenosyl-L-homocysteine => L-Homocysteine. S-Adenosyl-L-homocysteine + H2O <=> Adenosine + L-Homocysteine (R00192, EC 3.13.2.1). Catalysed by adenosylhomocysteinase: G7077_13110.
4) L-Serine + L-Homocysteine => L-Cystathionine. Reaction R01290. No gene is listed for this step.

Further reactions
  5'-Methylthioadenosine => S-Methyl-5-thio-D-ribose 1-phosphate. 5'-Methylthioadenosine + Orthophosphate <=> Adenine + S-Methyl-5-thio-D-ribose 1-phosphate (R01402, EC 2.4.2.28). Catalysed by purine-nucleoside/S-methyl-5'-thioadenosine phosphorylase / adenosine deaminase: pgeF (G7077_09050).
  4-Methylthio-2-oxobutanoic acid => L-Methionine. 4-Methylthio-2-oxobutanoic acid + L-Glutamate <=> L-Methionine + 2-Oxoglutarate (R07396, EC 2.6.1.57). Catalysed by aromatic-amino-acid transaminase: G7077_11380.
  L-Methionine => Methanethiol. L-Methionine + H2O <=> Methanethiol + Ammonia + 2-Oxobutanoate (R00654, EC 4.4.1.11). Catalysed by methionine-gamma-lyase: G7077_09055.
  L-Homoserine => O-Acetyl-L-homoserine. Acetyl-CoA + L-Homoserine <=> CoA + O-Acetyl-L-homoserine (R01776, EC 2.3.1.31). Catalysed by homoserine O-acetyltransferase/O-succinyltransferase: G7077_09895.
  O-Acetyl-L-homoserine => L-Homocysteine. O-Acetyl-L-homoserine + Thiosulfate + Thioredoxin + H+ <=> L-Homocysteine + Sulfite + Thioredoxin disulfide + Acetate (R02026). Catalysed by cystathionine gamma-synthase: G7077_09890.
  O-Acetyl-L-homoserine => L-Cystathionine. O-Acetyl-L-homoserine + L-Cysteine <=> L-Cystathionine + Acetate (R03217, EC 2.5.1.48). Catalysed by cystathionine gamma-synthase: G7077_09890.
  O-Succinyl-L-homoserine => 2-Oxobutanoate. O-Succinyl-L-homoserine + H2O <=> 2-Oxobutanoate + Succinate + Ammonia (R00999, EC 2.5.1.48). Catalysed by cystathionine gamma-synthase: G7077_09890.
  2-Oxobutanoate <=> (S)-2-Aminobutanoate. (S)-2-Aminobutanoate + 2-Oxoglutarate <=> 2-Oxobutanoate + L-Glutamate (R10991, EC 2.6.1.42). Catalysed by branched-chain amino acid aminotransferase: G7077_02175, G7077_04760.
  gamma-L-Glutamyl-L-2-aminobutyrate => Ophthalmate. ATP + gamma-L-Glutamyl-L-2-aminobutyrate + Glycine <=> ADP + Orthophosphate + Ophthalmate (R10994, EC 6.3.2.3). Catalysed by glutathione synthase: gshB (G7077_12060).
  O-Succinyl-L-homoserine => L-Homocysteine. O-Succinyl-L-homoserine + Hydrogen sulfide <=> L-Homocysteine + Succinate (R01288, EC 2.5.1.48). Catalysed by cystathionine gamma-synthase: G7077_09890.
  L-Cysteine <=> Pyruvate. L-Cysteine + H2O <=> Hydrogen sulfide + Pyruvate + Ammonia (R00782, EC 4.4.1.13). Catalysed by cysteine-S-conjugate beta-lyase: metC.
  Mercaptopyruvate => Pyruvate. Mercaptopyruvate + Thioredoxin <=> Hydrogen sulfide + Pyruvate + Thioredoxin disulfide (R03105, EC 2.8.1.2). Catalysed by thiosulfate/3-mercaptopyruvate sulfurtransferase: G7077_09845.
  L-Cystine => Thiocysteine. L-Cystine + H2O <=> Pyruvate + Ammonia + Thiocysteine (R02408, EC 4.4.1.13). Catalysed by cysteine-S-conjugate beta-lyase: metC.
  O-Phospho-L-serine <=> 3-Phosphonooxypyruvate. O-Phospho-L-serine + 2-Oxoglutarate <=> 3-Phosphonooxypyruvate + L-Glutamate (R04173, EC 2.6.1.52). Catalysed by phosphoserine aminotransferase: G7077_05655.
  3-Phosphonooxypyruvate <=> 3-Phospho-D-glycerate. 3-Phospho-D-glycerate + NAD+ <=> 3-Phosphonooxypyruvate + NADH + H+ (R01513, EC 1.1.1.95). Catalysed by D-3-phosphoglycerate dehydrogenase / 2-oxoglutarate reductase: G7077_05660.
  O-Phospho-L-serine => L-Cysteine. O-Phospho-L-serine + Hydrogen sulfide <=> L-Cysteine + Orthophosphate (R07274, EC 2.5.1.47). Catalysed by cysteine synthase: cysK.
  L-Methionine S-oxide => L-Methionine. L-Methionine + Thioredoxin disulfide + H2O <=> L-Methionine S-oxide + Thioredoxin (R02025, EC 1.8.4.14). Catalysed by L-methionine (R)-S-oxide reductase: G7077_10585.
  (2R)-3-Sulfolactate <=> 3-Sulfopyruvate. (2R)-3-Sulfolactate + NAD+ <=> 3-Sulfopyruvate + NADH + H+ (R07136, EC 1.1.1.37). Catalysed by malate dehydrogenase: mdh (G7077_10430).

Modules complete in this genome
  Cysteine biosynthesis, serine => cysteine (M00021)
  Methionine biosynthesis, aspartate => homoserine => methionine (M00017)
